Gut microbiome atlas model msp_0370: Ubiquinone and other terpenoid-quinone biosynthesis
Organism: Anaeromassilibacillus sp. Marseille-P3371 / Clostridia bacterium UC5.1-1E11 (metagenomic species pangenome msp_0370)
12 reactions.
The model file names no subsystems; reactions are grouped by the subsystem or pathway that their identifiers have in BiGG, VMH, KEGG or MetaCyc, so a group may be only a fragment of its pathway.

1. L-Tyrosine:2-oxoglutarate aminotransferase (rxn00527), EC 2.6.1.1, 2.6.1.1, 2.6.1.9, 2.6.1.5, 2.6.1.57, 2.6.1.9
   2-Oxoglutarate + L-Tyrosine <-> L-Glutamate + p-hydroxyphenylpyruvate  (cytosol)

2. 4-Coumarate:CoA ligase (AMP-forming) (rxn01182), EC 6.2.1.12
   ATP + CoA + H+ + 4-Coumarate -> PPi + AMP + 4-Coumaroyl-CoA  (cytosol)

3. O-Succinylbenzoate:CoA ligase (AMP-forming) (rxn02831), EC 6.2.1.26
   ATP + CoA + H+ + Succinylbenzoate -> PPi + AMP + Succinylbenzoyl-CoA  (cytosol)

4. rxn05024, EC 4.1.3.36
   H+ + Succinylbenzoyl-CoA -> H2O + 1,4-Dihydroxy-2-naphthoyl-CoA  (cytosol)

5. 2-octaprenyl-6-hydroxyphenol methylase (rxn03395), EC 2.1.1.64
   S-Adenosyl-L-methionine + 2-Octaprenyl-6-hydroxyphenol -> S-Adenosyl-homocysteine + H+ + 2-Octaprenyl-6-methoxyphenol  (cytosol)

6. 3-demethylubiquinone-9 3-o-methyltransferase (rxn11946), EC 2.1.1.64
   S-Adenosyl-L-methionine + 2-Octaprenyl-3-methyl-5-hydroxy-6-methoxy-1,4-benzoquinone <-> S-Adenosyl-homocysteine + Ubiquinone-8  (cytosol)

7. S-adenosyl-L-methionine:3-polyprenylcatechol 1-O-methyltransferase (rxn14029), EC 2.1.1.-
   S-Adenosyl-L-methionine + 3-Polyprenylcatechol <-> S-Adenosyl-homocysteine + 2-Polyprenyl-6-methoxyphenol  (cytosol)

8. rxn03397, EC 2.1.1.-
   S-Adenosyl-L-methionine + 2-Octaprenyl-6-methoxy-1,4-benzoquinone -> S-Adenosyl-homocysteine + H+ + 2-Octaprenyl-3-methyl-6-methoxy-1,4-benzoquinone  (cytosol)

9. rxn04674, EC 2.1.1.-
   S-Adenosyl-L-methionine + Demethylphylloquinone -> S-Adenosyl-homocysteine + H+ + Vitamin K1  (cytosol)

10. s-adenosylmethione:2-demethylmenaquinol methyltransferase (rxn06831), EC 2.1.1.-
   S-Adenosyl-L-methionine + H+ + 2dmmq7 -> S-Adenosyl-homocysteine + mql7  (cytosol)

11. 2-succinyl-5-enolpyruvyl-6-hydroxy-3-cyclohexene-1-carboxylate (rxn11702), EC 2.2.1.9
   2-Oxoglutarate + H+ + Isochorismate -> CO2 + 2-Succinyl-5-enolpyruvyl-6-hydroxy-3-cyclohexene-1-carboxylate  (cytosol)

12. 2-succinyl-6-hydroxy-2,4-cyclohexadiene-1-carboxylate synthase (rxn11703), EC 4.2.99.20
   2-Succinyl-5-enolpyruvyl-6-hydroxy-3-cyclohexene-1-carboxylate -> Pyruvate + SHCHC  (cytosol)